# Carbapenem biosynthesis - Propioniciclava soli
KEGG pathway psoi00332
Organism: Propioniciclava soli (Prokaryotes > Bacteria > Actinomycetota > Propioniciclava)
Projected from a reference pathway through KEGG orthologs, so not all of it need apply to this organism.
Only part of this genome's gene assignments is listed here.
Class: Metabolism > Biosynthesis of other secondary metabolites

Carbapenems are broad-spectrum beta-lactam antibiotics, which are often considered as the antibiotics of last resort. A naturally occurring carbapenem, thienamycin, was first discovered in Streptomyces cattleya. This diagram shows how a simple carbapenem, carbapenem-3-carboxylate, is synthesized from malonyl-CoA and pyrroline-5-carboxylate. For structurally complex carbapenems, such as thienamycin, olivanic acid, epi-thienamycin and carbapenems of the OA-6129 group, uncertainty remains about the mechanism and timing for the inversion of the C-5 carbapenam bridgehead, the desaturation of the C-2/C-3 bond and the attachment of the C-2 and C-6 side chains.

Reactions:
L-Glutamate => L-Glutamyl 5-phosphate. ATP + L-Glutamate <=> ADP + L-Glutamyl 5-phosphate (R00239, EC 2.7.2.11). Catalysed by glutamate 5-kinase: proB (PCC79_10380).
